# Vitamin B6 metabolism - Fusarium graminearum
KEGG pathway fgr00750
Organism: Fusarium graminearum (Eukaryotes > Fungi > Ascomycetes > Sordariomycetes)
The steps and any description are KEGG's general ones. This genome's genes are matched to them by orthology.
Class: Metabolism > Metabolism of cofactors and vitamins

[Reactions]
  2-Oxo-3-hydroxy-4-phosphobutanoate <=> O-Phospho-4-hydroxy-L-threonine. O-Phospho-4-hydroxy-L-threonine + 2-Oxoglutarate <=> 2-Oxo-3-hydroxy-4-phosphobutanoate + L-Glutamate (R05085, EC 2.6.1.52). Catalysed by phosphoserine aminotransferase: FGSG_05221.
  Pyridoxine phosphate => Pyridoxal phosphate. Pyridoxine phosphate + Oxygen <=> Hydrogen peroxide + Pyridoxal phosphate (R00278, EC 1.4.3.5). Catalysed by pyridoxamine 5'-phosphate oxidase: FGSG_05308, FGSG_09639.
  D-Ribose 5-phosphate + D-Glyceraldehyde 3-phosphate + L-Glutamine => Pyridoxal phosphate. D-Ribose 5-phosphate + D-Glyceraldehyde 3-phosphate + L-Glutamine <=> Pyridoxal phosphate + L-Glutamate + 3 H2O + Orthophosphate (R10089, EC 4.3.3.6). Catalysed by pyridoxal 5'-phosphate synthase pdxS subunit: FGSG_05035; pyridoxal 5'-phosphate synthase pdxT subunit: FGSG_05036.
  O-Phospho-4-hydroxy-L-threonine => 4-Hydroxy-L-threonine. O-Phospho-4-hydroxy-L-threonine + H2O <=> 4-Hydroxy-L-threonine + Orthophosphate (R05086, EC 4.2.3.1). Catalysed by threonine synthase: FGSG_05713.
  Pyridoxine <=> Pyridoxal. Pyridoxine + NADP+ <=> Pyridoxal + NADPH + H+ (R01708, EC 1.1.1.65). Catalysed by pyridoxine 4-dehydrogenase: FGSG_00427, FGSG_06869.
  Pyridoxal => Pyridoxal phosphate. ATP + Pyridoxal <=> ADP + Pyridoxal phosphate (R00174, EC 2.7.1.35). Catalysed by pyridoxine kinase: FGSG_01053.
  Pyridoxine <=> Pyridoxal. Pyridoxine + Oxygen <=> Pyridoxal + Hydrogen peroxide (R01711, EC 1.4.3.5). Catalysed by pyridoxamine 5'-phosphate oxidase: FGSG_05308, FGSG_09639.
  Pyridoxine => Pyridoxine phosphate. ATP + Pyridoxine <=> ADP + Pyridoxine phosphate (R01909, EC 2.7.1.35). Catalysed by pyridoxine kinase: FGSG_01053.
  Pyridoxamine phosphate => Pyridoxal phosphate. Pyridoxamine phosphate + H2O + Oxygen <=> Pyridoxal phosphate + Ammonia + Hydrogen peroxide (R00277, EC 1.4.3.5). Catalysed by pyridoxamine 5'-phosphate oxidase: FGSG_05308, FGSG_09639.
  Pyridoxamine <=> Pyridoxal. Pyridoxamine + H2O + Oxygen <=> Pyridoxal + Ammonia + Hydrogen peroxide (R01710, EC 1.4.3.5). Catalysed by pyridoxamine 5'-phosphate oxidase: FGSG_05308, FGSG_09639.
  Pyridoxamine => Pyridoxamine phosphate. ATP + Pyridoxamine <=> ADP + Pyridoxamine phosphate (R02493, EC 2.7.1.35). Catalysed by pyridoxine kinase: FGSG_01053.

[Modules complete in this genome]
  Pyridoxal phosphate biosynthesis, R5P + glyceraldehyde-3P + glutamine => pyridoxal-P (M00916)
